Pathway: MAPK signaling pathway - fly - Salvelinus sp. IW2-2015 (Arctic char)
KEGG pathway salp04013
Organism: Salvelinus sp. IW2-2015 (Arctic char) (Eukaryotes > Animals > Fishes > other Teleostei)
The steps and any description are KEGG's general ones. This genome's genes are matched to them by orthology.
Class: Environmental Information Processing > Signal transduction

## Interactions and regulation (reference wiring, genes placed by orthology)
Key: -> activation, -| inhibition, => induced expression, =| repressed expression, --- binding, -+- dissociation, ..> indirect effect, -/- lost interaction, ... state change.
111953517 [EGFR] group (111953517 [EGFR], 111956947 [EGFR], 111972787 [EGFR], 111979429 [EGFR]) -> shc1
shc1 -> sos2 group (sos2, 111957031 [SOS], 112074558 [SOS], 112080716 [SOS])
sos2 group -> kras/111952297 [KRAS]/zgc:55558
111973711 [RASA1] -| kras/111952297 [KRAS]/zgc:55558
111966362 [PTPN11] group (111966362 [PTPN11], 111976610 [PTPN11], 111980032 [PTPN11], 112072408 [PTPN11]) -> 111980424 [GRB2] group (111980424 [GRB2], 111980548 [GRB2], 112067730 [GRB2], 112067754 [GRB2])
111980424 [GRB2] group -> sos2 group
ppp2cb group (ppp2cb, 111963815 [PPP2C], 111965999 [PPP2C], 111974279 [PPP2C], 111981188 [PPP2C], 112069371 [PPP2C], 112069675 [PPP2C]) dephosphorylates 111957589 [KSR2]/111974376 [KSR2]
111957589 [KSR2]/111974376 [KSR2] --- ywhaba group (ywhaba, ywhaqa, 111954322 [YWHAB_Q_Z], 111963104 [YWHAB_Q_Z], 111966164 [YWHAB_Q_Z], 111968887 [YWHAB_Q_Z], 111969654 [YWHAB_Q_Z], 111976607 [YWHAB_Q_Z])
111950896 [CNKSR2] group (111950896 [CNKSR2], 111951101 [CNKSR2], 111980231 [CNKSR2], 111981552 [CNKSR2]) --- 111954528 [SAMD10_12]
111974606 [IPO7] -> mapk3/111971459 [ERK]
mapk3/111971459 [ERK] -| cica group (cica, cicb, 111955481 [CIC], 112071433 [CIC]); 111949432 [ETV6_7]/111951450 [ETV6_7] (phosphorylation)
mapk3/111971459 [ERK] phosphorylates 111949447 [ETS1]/111950018 [ETS1]/111960688 [ETS1]
111949447 [ETS1]/111950018 [ETS1]/111960688 [ETS1] => 111954347 [PROX1]/111972689 [PROX1]/111978299 [PROX1]
cica group =| 111973357 [NR2E1]/112069923 [NR2E1]
111949432 [ETV6_7]/111951450 [ETV6_7] =| 111954347 [PROX1]/111972689 [PROX1]/111978299 [PROX1]
xpo1/111982445 [XPO1] -| 111949432 [ETV6_7]/111951450 [ETV6_7]
siah1/112069681 [SIAH1] -> ube2d2 group (ube2d2, ube2d4, 111950317 [UBE2D], 111951979 [UBE2D], 111957642 [UBE2D], 111965630 [UBE2D], 111967246 [UBE2D], 111967409 [UBE2D], 111978677 [UBE2D])
111953267 [FRK]/111954481 [FRK]/111973310 [FRK] phosphorylates dok2
111961674 [SRC]/111966755 [SRC]/111976781 [SRC] phosphorylates dok2
rreb1a/111953790 [RREB1] -| 111956675 [JUN] group (111956675 [JUN], 111972264 [JUN], 111975849 [JUN], 111979459 [JUN], 112074546 [JUN], 112075772 [JUN])
111956675 [JUN] group => 111963403 [BMP4]/111968588 [BMP4]; pfn4 group (pfn4, 111975434 [PFN], 111979126 [PFN], 112069808 [PFN]); 111954644 [DUSP10]/111973375 [DUSP10]
111954644 [DUSP10]/111973375 [DUSP10] -| mapk10 group (mapk10, 111951896 [JNK], 111961224 [JNK], 111964417 [JNK], 111965385 [JNK], 111967720 [JNK], 111978139 [JNK], 111978569 [JNK]) (dephosphorylation)
mapk10 group phosphorylates 111956675 [JUN] group
mapk10 group -| 111949432 [ETV6_7]/111951450 [ETV6_7] (phosphorylation)
111949432 [ETV6_7]/111951450 [ETV6_7] =| 111963403 [BMP4]/111968588 [BMP4]; pfn4 group; 111954644 [DUSP10]/111973375 [DUSP10]
ppm1ba group (ppm1ba, 111967800 [PPM1B], 111978093 [PPM1B], 112073773 [PPM1B]) -| 111954252 [MAP3K7] group (111954252 [MAP3K7], 111963129 [MAP3K7], 111968864 [MAP3K7], 111972810 [MAP3K7]) (dephosphorylation)
111954252 [MAP3K7] group phosphorylates 111982398 [MAP2K7]/112068003 [MAP2K7] and map2k4b group (map2k4b, 111981594 [MAP2K4], 111981595 [MAP2K4], 112070936 [MAP2K4])
map2k4b group phosphorylates mapk10 group
111982398 [MAP2K7]/112068003 [MAP2K7] phosphorylates mapk10 group
strn group (strn, strn3, 111949718 [STRN1_3_4], 111957359 [STRN1_3_4], 111982353 [STRN1_3_4], 112071190 [STRN1_3_4]) --- mapk10 group; 111982398 [MAP2K7]/112068003 [MAP2K7]; 111956675 [JUN] group
cyld3 group (cyld3, cyld2, cyldl, 111965016 [CYLD], 111969881 [CYLD], 112074514 [CYLD]) -> traf6
traf6 --- 111954252 [MAP3K7] group
112068181 [MAP3K7IP2] --- traf6; 111954252 [MAP3K7] group
111963403 [BMP4]/111968588 [BMP4] -> 111961436 [BMPR1B]
111961436 [BMPR1B] ..> mapk12a group (mapk12a, mapk13, mapk14a, 111949493 [P38], 111949504 [P38], 111951416 [P38], 111951418 [P38], 111962512 [P38], 111966845 [P38], 111966852 [P38], 111969695 [P38], 111970954 [P38], 111976670 [P38])
mapk12a group phosphorylates atf2/111959522 [ATF2] and 111952446 [MEF2A]/111962398 [MEF2A]/111962399 [MEF2A]
mapk12a group => 111950421 [TBX2] group (111950421 [TBX2], 111954132 [TBX2], 111959455 [TBX2], 111981263 [TBX2], 111982851 [TBX2]) (indirect effect)
atf2/111959522 [ATF2] => 112068471 [DUOX]/112070024 [DUOX]
111952446 [MEF2A]/111962398 [MEF2A]/111962399 [MEF2A] => sod2

## Genes
111949447: protein c-ets-1-B isoform X1 [K02678]
111950018: protein c-ets-1-B isoform X1 [K02678]
111960688: protein c-ets-1-B isoform X1 [K02678]
111957031: son of sevenless [K03099]
sos2 (112069263): son of sevenless [K03099]
112074558: son of sevenless [K03099]
112080716: son of sevenless [K03099]
traf6 (112077783): LOW QUALITY PROTEIN: TNF receptor-associated factor 6 [K03175; EC 2.3.2.27]
111949432: transcription factor ETV6 isoform X1 [K03211]
111951450: transcription factor ETV6 isoform X1 [K03211]
111973711: ras GTPase-activating protein 1 isoform X1 [K04352]
111953517: melanoma receptor tyrosine-protein kinase [K04361; EC 2.7.10.1]
111956947: epidermal growth factor receptor-like isoform X1 [K04361; EC 2.7.10.1]
111972787: melanoma receptor tyrosine-protein kinase [K04361; EC 2.7.10.1]
111979429: epidermal growth factor receptor [K04361; EC 2.7.10.1]
111980424: growth factor receptor-bound protein 2 [K04364]
111980548: growth factor receptor-bound protein 2 [K04364]
112067730: growth factor receptor-bound protein 2 [K04364]
112067754: growth factor receptor-bound protein 2 [K04364]
111971459: LOW QUALITY PROTEIN: mitogen-activated protein kinase 1-like [K04371; EC 2.7.11.24]
mapk3 (111982013): mitogen-activated protein kinase 1 [K04371; EC 2.7.11.24]
ppp2cb (111961930): serine/threonine-protein phosphatase 2A catalytic subunit beta isoform [K04382; EC 3.1.3.16]
111963815: serine/threonine-protein phosphatase 2A catalytic subunit beta isoform [K04382; EC 3.1.3.16]
111965999: serine/threonine-protein phosphatase 2A catalytic subunit alpha isoform [K04382; EC 3.1.3.16]
111974279: serine/threonine-protein phosphatase 2A catalytic subunit beta isoform [K04382; EC 3.1.3.16]
111981188: serine/threonine-protein phosphatase 2A catalytic subunit alpha isoform [K04382; EC 3.1.3.16]
112069371: serine/threonine-protein phosphatase 2A catalytic subunit alpha isoform-like [K04382; EC 3.1.3.16]
112069675: serine/threonine-protein phosphatase 2A catalytic subunit alpha isoform-like isoform X1 [K04382; EC 3.1.3.16]
111967957: Ras-related C3 botulinum toxin substrate 1 [K04392]
111977410: Ras-related C3 botulinum toxin substrate 1 [K04392]
112068181: TGF-beta-activated kinase 1 and MAP3K7-binding protein 2-like isoform X1 [K04404]
111954312: mitogen-activated protein kinase kinase kinase 5-like isoform X1 [K04426; EC 2.7.11.25]
111958856: mitogen-activated protein kinase kinase kinase 5 [K04426; EC 2.7.11.25]
111973164: mitogen-activated protein kinase kinase kinase 5-like isoform X1 [K04426; EC 2.7.11.25]
112070550: mitogen-activated protein kinase kinase kinase 5-like isoform X1 [K04426; EC 2.7.11.25]
111954252: mitogen-activated protein kinase kinase kinase 7 isoform X1 [K04427; EC 2.7.11.25]
111963129: mitogen-activated protein kinase kinase kinase 7 [K04427; EC 2.7.11.25]
111968864: mitogen-activated protein kinase kinase kinase 7 [K04427; EC 2.7.11.25]
111972810: mitogen-activated protein kinase kinase kinase 7 isoform X1 [K04427; EC 2.7.11.25]
map3k4 (111968073): mitogen-activated protein kinase kinase kinase 4 isoform X1 [K04428; EC 2.7.11.25]
112070316: mitogen-activated protein kinase kinase kinase 4-like isoform X1 [K04428; EC 2.7.11.25]
map2k4b (111968240): dual specificity mitogen-activated protein kinase kinase 4 [K04430; EC 2.7.12.2]
111981594: dual specificity mitogen-activated protein kinase kinase 4 [K04430; EC 2.7.12.2]
111981595: dual specificity mitogen-activated protein kinase kinase 4 isoform X1 [K04430; EC 2.7.12.2]
112070936: dual specificity mitogen-activated protein kinase kinase 4-like [K04430; EC 2.7.12.2]
111982398: dual specificity mitogen-activated protein kinase kinase 7 isoform X1 [K04431; EC 2.7.12.2]
112068003: dual specificity mitogen-activated protein kinase kinase 7-like isoform X1 [K04431; EC 2.7.12.2]
111951896: mitogen-activated protein kinase 8 isoform X1 [K04440; EC 2.7.11.24]
111961224: mitogen-activated protein kinase 10-like isoform X1 [K04440; EC 2.7.11.24]
111964417: mitogen-activated protein kinase 9 [K04440; EC 2.7.11.24]
111965385: mitogen-activated protein kinase 9 isoform X1 [K04440; EC 2.7.11.24]
111967720: mitogen-activated protein kinase 8 isoform X1 [K04440; EC 2.7.11.24]
111978139: mitogen-activated protein kinase 8 isoform X1 [K04440; EC 2.7.11.24]
111978569: mitogen-activated protein kinase 8 isoform X1 [K04440; EC 2.7.11.24]
mapk10 (111981403): mitogen-activated protein kinase 10 isoform X1 [K04440; EC 2.7.11.24]
111949493: mitogen-activated protein kinase 12 [K04441; EC 2.7.11.24]
111949504: mitogen-activated protein kinase 11-like isoform X1 [K04441; EC 2.7.11.24]
111951416: mitogen-activated protein kinase 12 [K04441; EC 2.7.11.24]
111951418: mitogen-activated protein kinase 11 [K04441; EC 2.7.11.24]
mapk12a (111952389): mitogen-activated protein kinase 12 isoform X1 [K04441; EC 2.7.11.24]
111962512: mitogen-activated protein kinase 12 [K04441; EC 2.7.11.24]
mapk13 (111966361): mitogen-activated protein kinase 13 isoform X1 [K04441; EC 2.7.11.24]
111966845: mitogen-activated protein kinase 14A isoform X1 [K04441; EC 2.7.11.24]
111966852: mitogen-activated protein kinase 14A [K04441; EC 2.7.11.24]
111969695: mitogen-activated protein kinase 14A-like [K04441; EC 2.7.11.24]
111970954: mitogen-activated protein kinase 14A [K04441; EC 2.7.11.24]
111976670: mitogen-activated protein kinase 12-like isoform X1 [K04441; EC 2.7.11.24]
mapk14a (111976697): mitogen-activated protein kinase 14A isoform X1 [K04441; EC 2.7.11.24]
111956675: transcription factor AP-1 [K04448]
111972264: transcription factor AP-1 isoform X1 [K04448]
111975849: transcription factor AP-1 [K04448]
111979459: transcription factor AP-1 [K04448]
112074546: transcription factor AP-1-like [K04448]
112075772: transcription factor AP-1-like [K04448]
111959522: cyclic AMP-dependent transcription factor ATF-2-like [K04450]
atf2 (111975332): cyclic AMP-dependent transcription factor ATF-2 isoform X1 [K04450]
111967800: protein phosphatase 1B isoform X1 [K04461; EC 3.1.3.16]
ppm1ba (111968039): protein phosphatase 1B isoform X1 [K04461; EC 3.1.3.16]
111978093: protein phosphatase 1B isoform X1 [K04461; EC 3.1.3.16]
112073773: protein phosphatase 1B-like [K04461; EC 3.1.3.16]
siah1 (111952772): E3 ubiquitin-protein ligase Siah1 isoform X1 [K04506; EC 2.3.2.27]
112069681: E3 ubiquitin-protein ligase Siah1-like isoform X1 [K04506; EC 2.3.2.27]
sod2 (111954451): superoxide dismutase [Mn], mitochondrial [K04564; EC 1.15.1.1]
111963403: bone morphogenetic protein 4 [K04662]
111968588: bone morphogenetic protein 4-like [K04662]
111961674: proto-oncogene tyrosine-protein kinase Src-like isoform X1 [K05704; EC 2.7.10.2]
111966755: proto-oncogene tyrosine-protein kinase Src isoform X1 [K05704; EC 2.7.10.2]
111976781: proto-oncogene tyrosine-protein kinase Src-like isoform X1 [K05704; EC 2.7.10.2]
pfn4 (111963584): profilin-4 isoform X1 [K05759]
111975434: profilin-2 isoform X1 [K05759]
111979126: profilin-2 isoform X1 [K05759]
112069808: profilin-2-like [K05759]
shc1 (111959065): SHC-transforming protein 1 isoform X1 [K06279]
111950317: ubiquitin-conjugating enzyme E2 D2 [K06689; EC 2.3.2.23]
111951979: ubiquitin-conjugating enzyme E2 D4 [K06689; EC 2.3.2.23]
111957642: ubiquitin-conjugating enzyme E2 D4 [K06689; EC 2.3.2.23]
ube2d2 (111964326): ubiquitin-conjugating enzyme E2 D2 isoform X1 [K06689; EC 2.3.2.23]
111965630: ubiquitin-conjugating enzyme E2 D2 isoform X1 [K06689; EC 2.3.2.23]
ube2d2 (111965969): ubiquitin-conjugating enzyme E2 D2 [K06689; EC 2.3.2.23]
111967246: ubiquitin-conjugating enzyme E2 D2 [K06689; EC 2.3.2.23]
111967409: ubiquitin-conjugating enzyme E2 D2 isoform X1 [K06689; EC 2.3.2.23]
ube2d4 (111974111): ubiquitin-conjugating enzyme E2 D4 isoform X1 [K06689; EC 2.3.2.23]
111978677: ubiquitin-conjugating enzyme E2 D4 [K06689; EC 2.3.2.23]
111966362: tyrosine-protein phosphatase non-receptor type 11 isoform X1 [K07293; EC 3.1.3.48]
111976610: tyrosine-protein phosphatase non-receptor type 11 isoform X1 [K07293; EC 3.1.3.48]
111980032: tyrosine-protein phosphatase non-receptor type 11 [K07293; EC 3.1.3.48]
112072408: tyrosine-protein phosphatase non-receptor type 11 [K07293; EC 3.1.3.48]
111952297: GTPase KRas [K07827]
kras (111962485): GTPase KRas [K07827]
zgc:55558 (112076192): GTPase KRas [K07827]
111973357: nuclear receptor subfamily 2 group E member 1 isoform X1 [K08545]
112069923: nuclear receptor subfamily 2 group E member 1-like isoform X1 [K08545]
cyld3 (111960353): ubiquitin carboxyl-terminal hydrolase CYLD [K08601; EC 3.4.19.12]
111965016: ubiquitin carboxyl-terminal hydrolase CYLD isoform X1 [K08601; EC 3.4.19.12]
cyld2 (111968954): ubiquitin carboxyl-terminal hydrolase CYLD [K08601; EC 3.4.19.12]
111969881: ubiquitin carboxyl-terminal hydrolase CYLD-like isoform X1 [K08601; EC 3.4.19.12]
cyldl (112072906): ubiquitin carboxyl-terminal hydrolase CYLD-like [K08601; EC 3.4.19.12]
112074514: ubiquitin carboxyl-terminal hydrolase CYLD-like isoform X1 [K08601; EC 3.4.19.12]
111953267: tyrosine-protein kinase SRK2 isoform X1 [K08892; EC 2.7.10.2]
111954481: tyrosine-protein kinase SRK2 [K08892; EC 2.7.10.2]
111973310: tyrosine-protein kinase SRK2 [K08892; EC 2.7.10.2]
111952446: myocyte-specific enhancer factor 2A-like isoform X1 [K09260]
111962398: myocyte-specific enhancer factor 2A-like [K09260]
111962399: myocyte-specific enhancer factor 2A-like isoform X1 [K09260]
111950421: T-box transcription factor TBX2b isoform X1 [K10176]
111954132: MAX gene-associated protein-like [K10176]
111959455: T-box transcription factor TBX2b isoform X1 [K10176]
111981263: T-box transcription factor TBX2b-like isoform X1 [K10176]
111982851: T-box transcription factor TBX2b isoform X1 [K10176]
112068471: LOW QUALITY PROTEIN: dual oxidase 2-like [K13411; EC 1.6.3.1, 1.11.1.-]
112070024: LOW QUALITY PROTEIN: dual oxidase 2-like [K13411; EC 1.6.3.1, 1.11.1.-]
111961436: LOW QUALITY PROTEIN: bone morphogenetic protein receptor type-1B-like [K13578; EC 2.7.11.30]
xpo1 (111958584): exportin-1 [K14290]
111982445: exportin-1 [K14290]
111954322: 14-3-3 protein zeta [K16197]
ywhaba (111961416): 14-3-3 protein beta/alpha-1 [K16197]
111963104: 14-3-3 protein beta/alpha-1 [K16197]
111966164: 14-3-3 protein beta/alpha-2 [K16197]
111968887: 14-3-3 protein zeta [K16197]
111969654: 14-3-3 protein beta/alpha-1 [K16197]
ywhaqa (111973241): 14-3-3 protein zeta [K16197]
111976607: 14-3-3 protein beta/alpha-2 [K16197]
111950896: connector enhancer of kinase suppressor of ras 2-like isoform X1 [K17536]
111951101: LOW QUALITY PROTEIN: connector enhancer of kinase suppressor of ras 2-like [K17536]
111980231: connector enhancer of kinase suppressor of ras 2-like [K17536]
111981552: connector enhancer of kinase suppressor of ras 2-like isoform X1 [K17536]
111949718: LOW QUALITY PROTEIN: striatin-4-like [K17608]
111957359: LOW QUALITY PROTEIN: striatin-4-like [K17608]
strn (111960546): striatin isoform X1 [K17608]
strn3 (111968521): striatin-3 [K17608]
111982353: striatin isoform X1 [K17608]
112071190: striatin-3-like [K17608]
111957589: kinase suppressor of Ras 2 [K18529; EC 2.7.11.1]
111974376: kinase suppressor of Ras 2-like [K18529; EC 2.7.11.1]
111953790: ras-responsive element-binding protein 1 [K20210]
rreb1a (111973510): ras-responsive element-binding protein 1 [K20210]
111954347: prospero homeobox protein 1 [K20211]
111972689: prospero homeobox protein 1 [K20211]
111978299: prospero homeobox protein 1 [K20211]
111954644: dual specificity protein phosphatase 10 [K20216; EC 3.1.3.16, 3.1.3.48]
111973375: dual specificity protein phosphatase 10-like [K20216; EC 3.1.3.16, 3.1.3.48]
111974606: importin-7 [K20223]
cica (111954928): protein capicua homolog isoform X1 [K20225]
111955481: protein capicua homolog [K20225]
cicb (112071157): protein capicua homolog [K20225]
112071433: protein capicua homolog [K20225]
dok2 (111975018): docking protein 2 [K20234]
111954528: sterile alpha motif domain-containing protein 12-like isoform X1 [K28209]
